Hydrogen sulfide biosynthesis in Alkalihalobacillus alcalophilus ATCC 27647 = CGMCC 1.3604

Class: Sulfur metabolism. Proteins placed by automatic annotation (unreviewed entries).

Sub-pathway: sulfite from sulfate
Step 1 of 3: sulfate adenylyltransferase (EC 2.7.7.4). Genes: sat (BALCAV_0212165, A0A094WM81)
  sulfate + ATP + H(+) = adenosine 5'-phosphosulfate + diphosphate [RHEA:18133]
Step 2 of 3: adenylyl-sulfate kinase (EC 2.7.1.25). Genes: cysC (BALCAV_0212175, A0A094XE65)
  adenosine 5'-phosphosulfate + ATP = 3'-phosphoadenylyl sulfate + ADP + H(+) [RHEA:24152]

Sub-pathway: hydrogen sulfide from sulfite (NADPH route)
Step 1 of 1: assimilatory sulfite reductase (NADPH) (EC 1.8.1.2). Genes: cysI (BALCAV_0215495, A0A094WFI7)
  hydrogen sulfide + 3 NADP(+) + 3 H2O = sulfite + 3 NADPH + 4 H(+) [RHEA:13801]
